Organism: Spirosoma endophyticum. Proteins placed by automatic annotation (unreviewed entries).

Sub-pathway: pyridoxal 5'-phosphate from pyridoxine 5'-phosphate
Step 1 of 1: pyridoxal 5'-phosphate synthase (EC 1.4.3.5). Genes: pdxH (SAMN05216167_102622, A0A1I1MN53)
  pyridoxine 5'-phosphate + O2 = pyridoxal 5'-phosphate + H2O2 [RHEA:15149]
  pyridoxamine 5'-phosphate + O2 + H2O = pyridoxal 5'-phosphate + H2O2 + NH4(+) [RHEA:15817]

Pathway: pyridoxal 5'-phosphate salvage (cofactor metabolism) in Spirosoma endophyticum.
